# Cysteine and methionine metabolism - Corynebacterium macginleyi
KEGG pathway cmf00270
Organism: Corynebacterium macginleyi (Prokaryotes > Bacteria > Actinomycetota > Corynebacterium)
Genes are placed on KEGG's reference pathway by orthology. The organism may not use every step.
Class: Metabolism > Amino acid metabolism

Cysteine and methionine are sulfur-containing amino acids. Cysteine is synthesized from serine through different pathways in different organism groups. In bacteria and plants, cysteine is converted from serine (via acetylserine) by transfer of hydrogen sulfide. In animals, methionine-derived homocysteine is used as sulfur source and its condensation product with serine (cystathionine) is converted to cysteine. Cysteine is metabolized to pyruvate in multiple routes. Methionine is an essential amino acid, which animals cannot synthesize. In bacteria and plants, methionine is synthesized from aspartate. S-Adenosylmethionine (SAM), synthesized from methionine and ATP, is a methyl group donor in many important transfer reactions including DNA methylation for regulation of gene expression. SAM may also be used to regenerate methionine in the methionine salvage pathway.

Methionine biosynthesis, aspartate => homoserine => methionine (module M00017, complete in this genome)
Step 1: L-Aspartate => 4-Phospho-L-aspartate. ATP + L-Aspartate <=> ADP + 4-Phospho-L-aspartate (R00480, EC 2.7.2.4). Catalysed by aspartate kinase: GWO64_001025.
Step 2: 4-Phospho-L-aspartate => L-Aspartate 4-semialdehyde. L-Aspartate 4-semialdehyde + Orthophosphate + NADP+ <=> 4-Phospho-L-aspartate + NADPH + H+ (R02291, EC 1.2.1.11). Catalysed by aspartate-semialdehyde dehydrogenase: GWO64_001030.
Step 3: L-Aspartate 4-semialdehyde <=> L-Homoserine. L-Homoserine + NAD+ <=> L-Aspartate 4-semialdehyde + NADH + H+ (R01773, EC 1.1.1.3). Catalysed by homoserine dehydrogenase: GWO64_007340. Alternatively: L-Homoserine + NADP+ <=> L-Aspartate 4-semialdehyde + NADPH + H+ (R01775, EC 1.1.1.3). Catalysed by homoserine dehydrogenase: GWO64_007340.
Step 4: L-Homoserine <=> O-Succinyl-L-homoserine. Succinyl-CoA + L-Homoserine <=> CoA + O-Succinyl-L-homoserine (R01777, EC 2.3.1.46). Catalysed by homoserine O-acetyltransferase/O-succinyltransferase: GWO64_002680.
Step 5: O-Succinyl-L-homoserine => L-Cystathionine. O-Succinyl-L-homoserine + L-Cysteine <=> L-Cystathionine + Succinate (R03260, EC 2.5.1.48). Catalysed by cystathionine gamma-synthase: GWO64_003135.
Step 6: From the product of step 3: L-Homoserine => O-Phospho-L-homoserine. ATP + L-Homoserine <=> ADP + O-Phospho-L-homoserine (R01771, EC 2.7.1.39). Catalysed by homoserine kinase: GWO64_007335.
Step 7: O-Phospho-L-homoserine => L-Cystathionine. Reaction R13363. No gene is listed for this step.
Step 8: L-Cystathionine => L-Homocysteine. L-Cystathionine + H2O <=> L-Homocysteine + Ammonia + Pyruvate (R01286, EC 4.4.1.13). Catalysed by cysteine-S-conjugate beta-lyase: GWO64_003475.
Step 9: L-Homocysteine => L-Methionine. 5-Methyltetrahydropteroyltri-L-glutamate + L-Homocysteine <=> Tetrahydropteroyltri-L-glutamate + L-Methionine (R04405, EC 2.1.1.14). Catalysed by 5-methyltetrahydropteroyltriglutamate--homocysteine methyltransferase: metE (GWO64_000110).

Cysteine biosynthesis, serine => cysteine (module M00021, complete in this genome)
Step 1: L-Serine <=> O-Acetyl-L-serine. L-Serine + Acetyl-CoA <=> O-Acetyl-L-serine + CoA (R00586, EC 2.3.1.30). Catalysed by serine O-acetyltransferase: cysE (GWO64_009975).
Step 2: O-Acetyl-L-serine + Hydrogen sulfide => L-Cysteine. O-Acetyl-L-serine + Hydrogen sulfide <=> L-Cysteine + Acetate (R00897, EC 2.5.1.47). Catalysed by cysteine synthase: cysK (GWO64_009970).

Cysteine biosynthesis, methionine => cysteine (module M00609, partly present)
Step 1: L-Methionine => S-Adenosyl-L-methionine. Orthophosphate + Diphosphate + S-Adenosyl-L-methionine <=> ATP + L-Methionine + H2O (R00177, EC 2.5.1.6). Catalysed by S-adenosylmethionine synthetase: GWO64_005770.
Step 2: S-Adenosyl-L-methionine => S-Adenosyl-L-homocysteine. Reaction R10404. No gene is listed for this step.
Step 3: S-Adenosyl-L-homocysteine => S-Ribosyl-L-homocysteine. S-Adenosyl-L-homocysteine + H2O <=> S-Ribosyl-L-homocysteine + Adenine (R00194, EC 3.2.2.9). Catalysed by adenosylhomocysteine nucleosidase: GWO64_010970.
Step 4: S-Ribosyl-L-homocysteine => L-Homocysteine. S-Ribosyl-L-homocysteine <=> (S)-4,5-Dihydroxypentane-2,3-dione + L-Homocysteine (R01291, EC 4.4.1.21). Catalysed by S-ribosylhomocysteine lyase: GWO64_001425.
Step 5: L-Homocysteine => L-Cystathionine. Reaction R10305. No gene is listed for this step.
Step 6: L-Cystathionine <=> L-Cysteine. Reaction R01001. No gene is listed for this step.

Further reactions
  5'-Methylthioadenosine => 5-Methylthio-D-ribose. 5'-Methylthioadenosine + H2O <=> Adenine + 5-Methylthio-D-ribose (R01401, EC 3.2.2.9). Catalysed by adenosylhomocysteine nucleosidase: GWO64_010970.
  5'-Methylthioadenosine => S-Methyl-5-thio-D-ribose 1-phosphate. 5'-Methylthioadenosine + Orthophosphate <=> Adenine + S-Methyl-5-thio-D-ribose 1-phosphate (R01402, EC 2.4.2.28). Catalysed by purine-nucleoside/S-methyl-5'-thioadenosine phosphorylase / adenosine deaminase: pgeF (GWO64_004295).
  S-Adenosyl-L-methionine => S-Adenosyl-L-homocysteine. S-Adenosyl-L-methionine + DNA cytosine <=> S-Adenosyl-L-homocysteine + 5-Methylcytosine in DNA (R04858, EC 2.1.1.37). Catalysed by DNA (cytosine-5)-methyltransferase 1: GWO64_007515.
  Methanethiol => L-Methionine. O-Acetyl-L-homoserine + Methanethiol <=> L-Methionine + Acetate (R00651, EC 2.5.1.49). Catalysed by O-acetylhomoserine (thiol)-lyase: GWO64_002685.
  L-Homoserine => O-Acetyl-L-homoserine. Acetyl-CoA + L-Homoserine <=> CoA + O-Acetyl-L-homoserine (R01776, EC 2.3.1.31). Catalysed by homoserine O-acetyltransferase/O-succinyltransferase: GWO64_002680.
  O-Acetyl-L-homoserine => L-Homocysteine. O-Acetyl-L-homoserine + Hydrogen sulfide <=> L-Homocysteine + Acetate (R01287, EC 2.5.1.49). Catalysed by O-acetylhomoserine (thiol)-lyase: GWO64_002685.
  O-Acetyl-L-homoserine => L-Homocysteine. O-Acetyl-L-homoserine + Thiosulfate + Thioredoxin + H+ <=> L-Homocysteine + Sulfite + Thioredoxin disulfide + Acetate (R02026). Catalysed by cystathionine gamma-synthase: GWO64_003135; O-acetylhomoserine (thiol)-lyase: GWO64_002685.
  O-Acetyl-L-homoserine => L-Cystathionine. O-Acetyl-L-homoserine + L-Cysteine <=> L-Cystathionine + Acetate (R03217, EC 2.5.1.48). Catalysed by cystathionine gamma-synthase: GWO64_003135.
  O-Succinyl-L-homoserine => 2-Oxobutanoate. O-Succinyl-L-homoserine + H2O <=> 2-Oxobutanoate + Succinate + Ammonia (R00999, EC 2.5.1.48). Catalysed by cystathionine gamma-synthase: GWO64_003135.
  2-Oxobutanoate <=> (S)-2-Aminobutanoate. (S)-2-Aminobutanoate + 2-Oxoglutarate <=> 2-Oxobutanoate + L-Glutamate (R10991, EC 2.6.1.42). Catalysed by branched-chain amino acid aminotransferase: GWO64_004070.
  O-Succinyl-L-homoserine => L-Homocysteine. O-Succinyl-L-homoserine + Hydrogen sulfide <=> L-Homocysteine + Succinate (R01288, EC 2.5.1.48). Catalysed by cystathionine gamma-synthase: GWO64_003135.
  L-Cysteine <=> Pyruvate. L-Cysteine + H2O <=> Hydrogen sulfide + Pyruvate + Ammonia (R00782, EC 4.4.1.13). Catalysed by cysteine-S-conjugate beta-lyase: GWO64_003475.
  Mercaptopyruvate => 3-Mercaptolactate. 3-Mercaptolactate + NAD+ <=> Mercaptopyruvate + NADH + H+ (R03104, EC 1.1.1.27). Catalysed by L-lactate dehydrogenase: GWO64_011440.
  Mercaptopyruvate => Pyruvate. Mercaptopyruvate + Thioredoxin <=> Hydrogen sulfide + Pyruvate + Thioredoxin disulfide (R03105, EC 2.8.1.2). Catalysed by thiosulfate/3-mercaptopyruvate sulfurtransferase: GWO64_009740, GWO64_010880.
  L-Cystine => Thiocysteine. L-Cystine + H2O <=> Pyruvate + Ammonia + Thiocysteine (R02408, EC 4.4.1.13). Catalysed by cysteine-S-conjugate beta-lyase: GWO64_003475.
  L-Serine => Dehydroalanine. L-Serine <=> Dehydroalanine + H2O (R00590, EC 4.3.1.17). Catalysed by L-serine dehydratase: GWO64_005225, GWO64_005560.
  O-Phospho-L-serine <=> 3-Phosphonooxypyruvate. O-Phospho-L-serine + 2-Oxoglutarate <=> 3-Phosphonooxypyruvate + L-Glutamate (R04173, EC 2.6.1.52). Catalysed by phosphoserine aminotransferase: serC (GWO64_008605).
  3-Phosphonooxypyruvate <=> 3-Phospho-D-glycerate. 3-Phospho-D-glycerate + NAD+ <=> 3-Phosphonooxypyruvate + NADH + H+ (R01513, EC 1.1.1.95). Catalysed by D-3-phosphoglycerate dehydrogenase / 2-oxoglutarate reductase: GWO64_006955.
  O-Phospho-L-serine => L-Cysteine. O-Phospho-L-serine + Hydrogen sulfide <=> L-Cysteine + Orthophosphate (R07274, EC 2.5.1.47). Catalysed by cysteine synthase: cysK.
  (2R)-3-Sulfolactate <=> 3-Sulfopyruvate. (2R)-3-Sulfolactate + NAD+ <=> 3-Sulfopyruvate + NADH + H+ (R07136, EC 1.1.1.37). Catalysed by malate dehydrogenase: GWO64_003255.

Modules complete in this genome
  Cysteine biosynthesis, serine => cysteine (M00021)
  Methionine biosynthesis, aspartate => homoserine => methionine (M00017)
